Organism: Magnolia biondii
Source: MapMan bin assignment (PLAZA 5.0)

Genes assigned to this bin (2):
- MBI08_g05719_MAGBIO
- MBI05_g34744_MAGBIO

MapMan bin: Photosynthesis > photophosphorylation > Cytb6/f to PS-I electron carriers > plastocyanin copper-protein (PetE)
Identifier: 1.1.3.1
Parent bin: Photosynthesis > photophosphorylation > Cytb6/f to PS-I electron carriers
